# Nitrotoluene degradation - Mycolicibacterium rhodesiae
KEGG pathway mrh00633
Organism: Mycolicibacterium rhodesiae (Prokaryotes > Bacteria > Actinomycetota > Mycolicibacterium)
Derived from the reference map by orthology, which does not show that the pathway is active here.
Class: Metabolism > Xenobiotics biodegradation and metabolism

Reactions:
  Trinitrotoluene => 4-Hydroxylamino-2,6-dinitrotoluene. Trinitrotoluene + 2 NADPH + 2 H+ <=> 4-Hydroxylamino-2,6-dinitrotoluene + 2 NADP+ + H2O (R08014, EC 1.-.-.-). Catalysed by N-ethylmaleimide reductase: MycrhN_2615.
  2,4-Diamino-6-nitrotoluene <=> 2,4-Diamino-6-hydroxylaminotoluene (R08034, EC 1.12.99.6). Catalysed by hydrogenase large subunit: MycrhN_5606; hydrogenase small subunit: MycrhN_5605.
  2,4-Diamino-6-nitrotoluene => 4-Acetamido-2-amino-6-nitrotoluene. 2,4-Diamino-6-nitrotoluene + Acetyl-CoA <=> 4-Acetamido-2-amino-6-nitrotoluene + CoA (R08036, EC 2.3.1.5). Catalysed by arylamine N-acetyltransferase: MycrhN_1510.
  Trinitrotoluene => 4-Hydroxylamino-2,6-dinitrotoluene. Trinitrotoluene + 2 NADH + 2 H+ <=> 4-Hydroxylamino-2,6-dinitrotoluene + 2 NAD+ + H2O (R08017, EC 1.-.-.-). Catalysed by N-ethylmaleimide reductase: MycrhN_2615.
  Trinitrotoluene => 2-Hydroxylamino-4,6-dinitrotoluene. Trinitrotoluene + 2 NADH + 2 H+ <=> 2-Hydroxylamino-4,6-dinitrotoluene + 2 NAD+ + H2O (R08042, EC 1.-.-.-). Catalysed by N-ethylmaleimide reductase: MycrhN_2615.

Compounds on the reference map, across all species:
4-Cresol; (S)-Methylmalonate semialdehyde; 2,4-Dinitrotoluene; 2,4-Diaminotoluene; Trinitrotoluene; 4-Hydroxylamino-2,6-dinitrotoluene; 2-Hydroxylamino-4,6-dinitrotoluene; 4-Amino-2,6-dinitrotoluene; 2-Amino-4,6-dinitrotoluene; 2,4-Diamino-6-nitrotoluene; 2,6-Diamino-4-nitrotoluene; 2-Amino-4-nitrotoluene; 2,4-Diamino-6-hydroxylaminotoluene; 2,4,6-Triaminotoluene; 2,4,6-Trihydroxytoluene; 2,4-Dihydroxylamino-6-nitrotoluene; 4-Amino-2-hydroxylamino-6-nitrotoluene; 4,4',6,6'-Tetranitro-2,2'-azoxytoluene; 2,4',6,6'-Tetranitro-2',4-azoxytoluene; 2,2',6,6'-Tetranitro-4,4'-azoxytoluene; 2-Amino-5-hydroxyl-4-hydroxylamino-6-nitrotoluene; 4-Acetamido-2-amino-6-nitrotoluene; 4-Methyl-5-nitrocatechol; 2-Hydroxy-5-methylquinone; 2,4,5-Trihydroxytoluene; cis,cis-2,4-Dihydroxy-5-methyl-6-oxo-2,4-hexadienoate; 4-Amino-2-nitrotoluene

Related pathways:
  Valine, leucine and isoleucine degradation; Toluene degradation
